Gut microbiome atlas model msp_1846: Riboflavin metabolism
Organism: unclassified Faecalibacterium (metagenomic species pangenome msp_1846)
4 reactions.
The model file names no subsystems; reactions are grouped by the subsystem or pathway that their identifiers have in BiGG, VMH, KEGG or MetaCyc, so a group may be only a fragment of its pathway.

reaction | equation | compartment | EC | gene rule | PMID
pyrimidine phosphatase | H2O + 5-Amino-6--5-phosphoribitylaminouracil → Phosphate + H+ + 4--1-D-Ribitylamino-5-aminouracil | cytosol | 3.1.3.- | - | -
ATP:FMN adenylyltransferase | ATP + FMN → PPi + FAD | cytosol | 2.7.7.2 | - | -
Riboflavin-5-phosphate phosphohydrolase (acid optimum) | H2O + FMN → Phosphate + H+ + Riboflavin | cytosol | 3.1.3.2 | - | -
ATP:riboflavin 5'-phosphotransferase | ATP + Riboflavin → ADP + FMN | cytosol | 2.7.1.26 | - | -